Phosphatidylglycerol biosynthesis in Verruconis gallopava

Class: Phospholipid metabolism. Proteins placed by automatic annotation (unreviewed entries).

Sub-pathway: phosphatidylglycerol from CDP-diacylglycerol
Step 1 of 2: CDP-diacylglycerol--glycerol-3-phosphate 1-phosphatidyltransferase (EC 2.7.8.5). Genes: PV09_00373 (A0A0D1Y3G9)
  a CDP-1,2-diacyl-sn-glycerol + sn-glycerol 3-phosphate = a 1,2-diacyl-sn-glycero-3-phospho-(1'-sn-glycero-3'-phosphate) + CMP + H(+) [RHEA:12593]
